Histidine metabolism in Bacillus shackletonii LMG 18435
Subsystem of EMBL GEMs Bacillus shackletonii LMG 18435, a genome-scale metabolic model of Bacillus shackletonii LMG 18435. It holds 13 reactions and 13 genes.
The model file names no subsystems; reactions are grouped by the subsystem or pathway that their identifiers have in BiGG, VMH, KEGG or MetaCyc, so a group may be only a fragment of its pathway.

1. Allantoate amidinohydrolase  reversible (ALLTAHr), EC 3.5.3.4
   Allantoate + H2O <=> (-)-Ureidoglycolate + Urea  (cytosol)

2. Histidinol-phosphatase (HISTP), EC 3.1.3.15
   H2O + L-Histidinol phosphate => L-Histidinol + Phosphate  (cytosol)
   Genes: WP_055739616.1 or WP_055742415.1

3. Histidinol dehydrogenase (HISTD), EC 1.1.1.23
   H2O + L-Histidinol + 2 NAD+ => 3 H+ + L-Histidine + 2 NADH  (cytosol)
   Genes: WP_055739615.1

4. Histidase r (HISDr), EC 4.3.1.3
   L-Histidine => Ammonium + Urocanate  (cytosol)
   Genes: WP_055742239.1

5. Urocanase (URCN), EC 4.2.1.49
   H2O + Urocanate => 4-Imidazolone-5-propanoate  (cytosol)
   Genes: WP_055737916.1

6. Imidazolonepropionase (IZPN), EC 3.5.2.7
   H2O + 4-Imidazolone-5-propanoate => H+ + N-Formimidoyl-L-glutamate  (cytosol)
   Genes: WP_055737917.1 or WP_055738250.1

7. Phosphoribosylpyrophosphate synthetase (PRPPS), EC 2.7.6.1
   ATP + Alpha-D-Ribose 5-phosphate <=> AMP + H+ + 5-Phospho-alpha-D-ribose 1-diphosphate  (cytosol)
   Genes: WP_055741681.1

8. ATP phosphoribosyltransferase (ATPPRT), EC 2.4.2.17
   ATP + 5-Phospho-alpha-D-ribose 1-diphosphate => Diphosphate + 1-(5-Phosphoribosyl)-ATP  (cytosol)
   Genes: WP_055739614.1

9. Phosphoribosyl-ATP pyrophosphatase (PRATPP), EC 3.6.1.31
   H2O + 1-(5-Phosphoribosyl)-ATP => H+ + Diphosphate + 1-(5-Phosphoribosyl)-AMP  (cytosol)
   Genes: WP_055739620.1

10. Phosphoribosyl-AMP cyclohydrolase (PRAMPC), EC 3.5.4.19
   H2O + 1-(5-Phosphoribosyl)-AMP => 1-(5-Phosphoribosyl)-5-[(5-phosphoribosylamino)methylideneamino]imidazole-4-carboxamide  (cytosol)
   Genes: WP_055739620.1

11. 1-(5-phosphoribosyl)-5-[(5-phosphoribosylamino)methylideneamino)imidazole-4-carboxamide isomerase (PRMICI), EC 5.3.1.16
   1-(5-Phosphoribosyl)-5-[(5-phosphoribosylamino)methylideneamino]imidazole-4-carboxamide <=> 5-[(5-phospho-1-deoxyribulos-1-ylamino)methylideneamino]-1-(5-phosphoribosyl)imidazole-4-carboxamide  (cytosol)
   Genes: WP_055739618.1

12. Imidazole-glycerol-3-phosphate synthase (IG3PS), EC 4.1.3.-
   L-Glutamine + 5-[(5-phospho-1-deoxyribulos-1-ylamino)methylideneamino]-1-(5-phosphoribosyl)imidazole-4-carboxamide => 5-Amino-1-(5-Phospho-D-ribosyl)imidazole-4-carboxamide + D-erythro-1-(Imidazol-4-yl)glycerol 3-phosphate + L-Glutamate + H+  (cytosol)
   Genes: WP_055739617.1 and WP_055739619.1

13. Imidazoleglycerol-phosphate dehydratase (IGPDH), EC 4.2.1.19
   D-erythro-1-(Imidazol-4-yl)glycerol 3-phosphate => H2O + 3-(Imidazol-4-yl)-2-oxopropyl phosphate  (cytosol)
   Genes: WP_055739616.1

Genes: WP_055739614.1, WP_055742239.1, WP_055739615.1, WP_055739616.1, WP_055742415.1, WP_055739617.1, WP_055739619.1, WP_055737917.1, WP_055738250.1, WP_055739620.1, WP_055739618.1, WP_055741681.1, WP_055737916.1